Organism: Coniella lustricola. Proteins placed by automatic annotation (unreviewed entries).

Member: enoyl-CoA hydratase 2 (EC 4.2.1.119); (3R)-hydroxyacyl-CoA dehydrogenase (EC 1.1.1.n12). Genes: BD289DRAFT_359855 (A0A2T3AKX3)
  a (3R)-3-hydroxyacyl-CoA = a (2E)-enoyl-CoA + H2O [RHEA:26526]
  a (3R)-3-hydroxyacyl-CoA + NAD(+) = a 3-oxoacyl-CoA + NADH + H(+) [RHEA:32711]
Other members. Genes: BD289DRAFT_236635 (A0A2T3A9T8)

Pathway: fatty acid beta-oxidation (lipid metabolism) in Coniella lustricola.
